MapMan bin: Protein biosynthesis > mRNA quality control > Exon Junction complex (EJC) > peripheral components > component PYM
Species: Calamus simplicifolius
Database: MapMan bin assignment (PLAZA 5.0)
Identifier: 17.3.1.2.3
Parent bin: Protein biosynthesis > mRNA quality control > Exon Junction complex (EJC) > peripheral components

Genes assigned to this bin (2):
- CALSI_Maker00038116
- CALSI_Maker00019394
